Predicted complex CFL1-CFL2-DSTN-GKN1 and others
Organism: Homo sapiens
Complex Portal accession: CPX-23152

Components:
CFL1 (Cofilin-1, UniProt P23528)
DSTN (Destrin, UniProt P60981)
PTGR3 (Prostaglandin reductase 3, UniProt Q8N4Q0)
JMY (Junction-mediating and -regulatory protein, UniProt Q8N9B5)
GKN1 (Gastrokine-1, UniProt Q9NS71)
CFL2 (Cofilin-2, UniProt Q9Y281)

hu.MAP: huMAP3_03395.1
Evidence: machine learning method evidence used in automatic assertion (ECO:0008004)